Organism: Mycolicibacterium fallax. Proteins placed by automatic annotation (unreviewed entries).

Sub-pathway: CDP-diacylglycerol from sn-glycerol 3-phosphate
Step 3 of 3: phosphatidate cytidylyltransferase (EC 2.7.7.41). Genes: AWC04_05235 (A0A1X1RID3)
  a 1,2-diacyl-sn-glycero-3-phosphate + CTP + H(+) = a CDP-1,2-diacyl-sn-glycerol + diphosphate [RHEA:16229]

Pathway: CDP-diacylglycerol biosynthesis (phospholipid metabolism) in Mycolicibacterium fallax.
